16bestgem Heterosigma akashiwo: phosphatidylethanolamine biosynthesis II
Organism: Heterosigma akashiwo
3 reactions and 4 genes.

reaction | equation | compartment | EC | gene rule | PMID
ATP:ethanolamine O-phosphotransferase | ethanolamine + ATP -> H+ + O-phosphoethanolamine + ADP | cytosol | - | (H_akashiwo_Contig466_18_1) or (H_akashiwo_Contig2499_2_1) | -
CTP:ethanolamine-phosphate cytidylyltransferase | H+ + O-phosphoethanolamine + CTP -> CDP-ethanolamine + diphosphate | cytosol | - | H_akashiwo_Contig19_35_1 | -
CDP-ethanolamine:1,2-diacyl-sn-glycerol ethanolaminephosphotransferase | a 1,2-diacyl-sn-glycerol + CDP-ethanolamine -> a phosphatidylethanolamine + CMP + H+ | cytosol | - | H_akashiwo_Contig812_3_1 | -